One subsystem of AGORA2 Bacteroides cellulosilyticus ERR2221326, a genome-scale metabolic model of Bacteroides cellulosilyticus ERR2221326, version 2.01: 9 reactions and 9 genes.

1. 5aizc decarboxylase, EC 4.1.1.21
   5-amino-1-(5-phospho-D-ribosyl)imidazole-4-carboxylate + H+ → 5-amino-1-(5-phospho-D-ribosyl)imidazole + CO2  (cytosol)
   Genes: (ERR2221326.contigs.RAST.CDS.3560 and unknown gene) or ERR2221326.contigs.RAST.CDS.3560
   MetaNetX MNXR81638

2. adenosine hydrolase, EC 3.2.2.8
   Adenosine + H2O → Adenine + D-ribose  (cytosol)
   Genes: ERR2221326.contigs.RAST.CDS.532
   MetaNetX MNXR68287

3. Purine-Nucleoside Phosphorylase (Deoxyadenosine), EC 2.4.2.1
   2-deoxyadenosine + phosphate ⇌ 2-Deoxy-D-ribose 1-phosphate + Adenine  (cytosol)
   Genes: ERR2221326.contigs.RAST.CDS.219 or ERR2221326.contigs.RAST.CDS.123
   Rhea 27745; KEGG R02557; MetaNetX MNXR103344

4. Purine-Nucleoside Phosphorylase (Deoxyguanosine), EC 2.4.2.1, 2.4.2.4
   Deoxyguanosine + phosphate ⇌ 2-Deoxy-D-ribose 1-phosphate + Guanine  (cytosol)
   Genes: ERR2221326.contigs.RAST.CDS.123 or ERR2221326.contigs.RAST.CDS.219
   Rhea 27741; KEGG R01969; MetaNetX MNXR103346

5. Purine-Nucleoside Phosphorylase (Deoxyinosine), EC 2.4.2.1, 2.4.2.4
   Deoxyinosine + phosphate ⇌ 2-Deoxy-D-ribose 1-phosphate + Hypoxanthine  (cytosol)
   Genes: ERR2221326.contigs.RAST.CDS.123 or ERR2221326.contigs.RAST.CDS.219
   Rhea 27753; KEGG R02748; MetaNetX MNXR103348

6. Purine-Nucleoside Phosphorylase (Inosine), EC 2.4.2.1, 2.4.2.15
   Inosine + phosphate ⇌ Hypoxanthine + alpha-D-Ribose 1-phosphate  (cytosol)
   Genes: ERR2221326.contigs.RAST.CDS.219 or ERR2221326.contigs.RAST.CDS.123
   Rhea 27649; KEGG R01863; MetaNetX MNXR103347

7. Purine-Nucleoside Phosphorylase (Guanosine), EC 2.4.2.1, 2.4.2.15
   Guanosine + phosphate ⇌ Guanine + alpha-D-Ribose 1-phosphate  (cytosol)
   Genes: ERR2221326.contigs.RAST.CDS.219 or ERR2221326.contigs.RAST.CDS.123
   Rhea 13236; KEGG R02147; MetaNetX MNXR103345

8. 5-Nucleotidase (IMP), EC 3.1.3.5, 3.1.3.99
   H2O + IMP → Inosine + phosphate  (cytosol)
   Genes: ERR2221326.contigs.RAST.CDS.4401 or ERR2221326.contigs.RAST.CDS.4578 or ERR2221326.contigs.RAST.CDS.4400
   Rhea 27721; KEGG R01126; MetaNetX MNXR102030

9. Xanthine phosphoribosyltransferase, reversible, EC 2.4.2.22, 2.4.2.8
   Diphosphate + Xanthosine 5-phosphate ⇌ 5-Phospho-alpha-D-ribose 1-diphosphate + Xanthine  (cytosol)
   Genes: ERR2221326.contigs.RAST.CDS.1452 or ERR2221326.contigs.RAST.CDS.286
   MetaNetX MNXR70076

Genes: ERR2221326.contigs.RAST.CDS.3560, ERR2221326.contigs.RAST.CDS.532, ERR2221326.contigs.RAST.CDS.4401, ERR2221326.contigs.RAST.CDS.4578, ERR2221326.contigs.RAST.CDS.4400, ERR2221326.contigs.RAST.CDS.219, ERR2221326.contigs.RAST.CDS.123, ERR2221326.contigs.RAST.CDS.1452, ERR2221326.contigs.RAST.CDS.286

Subsystem: Purine catabolism